XMP biosynthesis via salvage pathway in Rhizobium freirei PRF 81

Class: Purine metabolism. Proteins placed by automatic annotation (unreviewed entries).

Sub-pathway: XMP from xanthine
Step 1 of 1: xanthine phosphoribosyltransferase (EC 2.4.2.22); hypoxanthine phosphoribosyltransferase (EC 2.4.2.8). Genes: gpt (RHSP_15034, N6U9M1)
  XMP + diphosphate = xanthine + 5-phospho-alpha-D-ribose 1-diphosphate [RHEA:10800]
  IMP + diphosphate = hypoxanthine + 5-phospho-alpha-D-ribose 1-diphosphate [RHEA:17973]
  GMP + diphosphate = guanine + 5-phospho-alpha-D-ribose 1-diphosphate [RHEA:25424]
